# Cell cycle organisation > cytokinesis > cell-plate formation > alpha-AURORA kinase activator (TPXL2/3)

Organism: Allium sativum
Source: MapMan bin assignment (PLAZA 5.0)

Genes assigned to this bin (2):
- Asa7G04924
- Asa6G02482

Identifier: 13.4.2.2
Parent bin: Cell cycle organisation > cytokinesis > cell-plate formation
